# Multi-process regulation > TOR (Target Of Rapamycin) signalling > TORC complex > regulatory component RAPTOR

Organism: Utricularia gibba
Source: MapMan bin assignment (PLAZA 5.0)

Genes assigned to this bin (1):
- unitig_27.g24878

Identifier: 27.10.1.2
Parent bin: Multi-process regulation > TOR (Target Of Rapamycin) signalling > TORC complex
